N(7)-methylguanine-tRNA biosynthesis in Crucibulum laeve

Class: tRNA modification. Proteins placed by automatic annotation (unreviewed entries).

Member: tRNA (guanine(46)-N(7))-methyltransferase (EC 2.1.1.33). Genes: TRM8 (BDQ12DRAFT_602436, A0A5C3M3S1)
  guanosine(46) in tRNA + S-adenosyl-L-methionine = N(7)-methylguanosine(46) in tRNA + S-adenosyl-L-homocysteine [RHEA:42708]
Other members. Genes: BDQ12DRAFT_734611 (A0A5C3M682)
